Organism: Erwinia typographi. Proteins placed by automatic annotation (unreviewed entries).

Sub-pathway: L-seryl-tRNA(Sec) from L-serine and tRNA(Sec)
Step 1 of 1: serine--tRNA ligase (EC 6.1.1.11). Genes: serS (NG99_09975, A0A0A3Z8R7)
  tRNA(Ser) + L-serine + ATP = L-seryl-tRNA(Ser) + AMP + diphosphate + H(+) [RHEA:12292]
  tRNA(Sec) + L-serine + ATP = L-seryl-tRNA(Sec) + AMP + diphosphate + H(+) [RHEA:42580]

Pathway: selenocysteinyl-tRNA(Sec) biosynthesis (aminoacyl-trna biosynthesis) in Erwinia typographi.
